A KEGG organism pathway
Organism: Microbacterium protaetiae (Prokaryotes > Bacteria > Actinomycetota > Microbacterium)
Derived from the reference map by orthology, which does not show that the pathway is active here.

[Reactions]
- Daidzin => Daidzein. Daidzin + H2O <=> Daidzein + beta-D-Glucose (R13051, EC 3.2.1.21). Catalysed by beta-glucosidase: ET475_02940, ET475_07740, ET475_07745, ET475_09545, ET475_16315; beta-glucosidase: ET475_03380, ET475_04650, ET475_07365, ET475_09495, ET475_16220.
- Genistin => Genistein. Genistin + H2O <=> Genistein + beta-D-Glucose (R13052, EC 3.2.1.21). Catalysed by beta-glucosidase: ET475_02940, ET475_07740, ET475_07745, ET475_09545, ET475_16315; beta-glucosidase: ET475_03380, ET475_04650, ET475_07365, ET475_09495, ET475_16220.
- Rutin => Isoquercitrin. Rutin + H2O <=> Isoquercitrin + beta-L-Rhamnose (R13063, EC 3.2.1.40). Catalysed by alpha-L-rhamnosidase: ET475_04600.
- Isoquercitrin => Quercetin. Isoquercitrin + H2O <=> Quercetin + beta-D-Glucose (R13065, EC 3.2.1.21). Catalysed by beta-glucosidase: ET475_02940, ET475_07740, ET475_07745, ET475_09545, ET475_16315; beta-glucosidase: ET475_03380, ET475_04650, ET475_07365, ET475_09495, ET475_16220.
- Naringin => Naringenin 7-O-beta-D-glucoside. Naringin + H2O <=> Naringenin 7-O-beta-D-glucoside + beta-L-Rhamnose (R13064, EC 3.2.1.40). Catalysed by alpha-L-rhamnosidase: ET475_04600.
- Naringenin 7-O-beta-D-glucoside => Naringenin. Naringenin 7-O-beta-D-glucoside + H2O <=> Naringenin + beta-D-Glucose (R13081, EC 3.2.1.21). Catalysed by beta-glucosidase: ET475_02940, ET475_07740, ET475_07745, ET475_09545, ET475_16315; beta-glucosidase: ET475_03380, ET475_04650, ET475_07365, ET475_09495, ET475_16220.

[Compounds on the reference map, across all species]
Oxaloacetate; Quercetin; Naringenin; 4-Hydroxyphenylacetate; Phloretin; Dihydrokaempferol; 3,4-Dihydroxyphenylacetate; Apigenin; Luteolin; Taxifolin; Phloretate; Phloroglucinol; Isoquercitrin; Rutin; Eriodictyol; Kaempferol; Genistein; Naringenin 7-O-beta-D-glucoside; Genistin; Naringin; Daidzein; Daidzin; 3,4-Dihydroxyphenylpropanoate; Puerarin; 4-Hydroxycinnamoylmethane; Equol; Dihydrogenistein; Alphitonin; Maesopsin; (R)-Dihydrodaidzein; (S)-Dihydrodaidzein; (3S,4R)-Tetrahydrodaidzein; O-Desmethylangolensin; 6'-Hydroxy-O-desmethylangolensin; 3-Hydroxyphloretin; 5,7,8-Trihydroxy-2-(4-hydroxyphenyl)-2,3-dihydro-4H-chromen-4-one; (2E,4E)-2,4-Dihydroxy-4-[6-(4-hydroxyphenyl)-2,4-dioxodihydro-2H-pyran-3(4H)-ylidene]but-2-enoate; 5-(4-Hydroxyphenyl)-3-oxovalero-delta-lactone; 5-Hydroxy-5-(4-hydroxyphenyl)-3-oxopentanoate; 4-Hydroxy-4-(4-hydroxyphenyl)-butan-2-one

The pathway described above: Degradation of flavonoids - Microbacterium protaetiae
KEGG pathway mprt00946
Class: Metabolism > Biosynthesis of other secondary metabolites

Flavonoids are polyphenolic compounds with the C6-C3-C6 skeleton structure. Natural flavonoids, including their O-glycoside and C-glycoside forms, are synthesized as plant secondary metabolites and thus ubiquitously found in foods of plant origin. Because of the potential health benefits of dietary flavonoids, there has been much interest in characterizing the involvement of gut microbiome and identifying key metabolites and their interactions. For example, equol metabolized from soy products is known to have estrogenic activity.

[Related pathways]
- Citrate cycle (TCA cycle)
